O-antigen building blocks biosynthesis (E. coli) in Penicillium roqueforti
Subsystem of Proqueforti (Penicillium-GEMs), a genome-scale metabolic model of Penicillium roqueforti. It holds 3 reactions and 3 genes.
The model file names no subsystems; reactions are grouped by the subsystem or pathway that their identifiers have in BiGG, VMH, KEGG or MetaCyc, so a group may be only a fragment of its pathway.

- UDP-alpha-D-galactose -> UDP-alpha-D-galactofuranose in the CCO-CYTOSOL. no name ENZRXN-17283, encoded by LCP9604111_2741 [PROQFM164_S03g000635].
- beta-D-fructofuranose 6-phosphate + L-glutamine <-> L-glutamate + D-glucosamine 6-phosphate in the CCO-CYTOSOL. no name ENZRXN-18864, encoded by gfa1 [PROQFM164_S03g001682].
- N-acetyl-alpha-D-glucosamine 1-phosphate + UTP + H+ -> diphosphate + UDP-N-acetyl-alpha-D-glucosamine in the CCO-CYTOSOL. no name ENZRXNT9-2226, encoded by LCP9604111_7267 [PROQFM164_S01g002966].